Pathway: Glycosaminoglycan biosynthesis - keratan sulfate - Osmerus eperlanus (European smelt)
KEGG pathway oep00533
Organism: Osmerus eperlanus (European smelt) (Eukaryotes > Animals > Fishes > other Teleostei)
Projected from a reference pathway through KEGG orthologs, so not all of it need apply to this organism.
Class: Metabolism > Glycan biosynthesis and metabolism

[Genes]
* fut8b (134025401): glycoprotein 6-alpha-L-fucosyltransferase [K00717; EC 2.4.1.68]
* fut8a (134026722): glycoprotein 6-alpha-L-fucosyltransferase [K00717; EC 2.4.1.68]
* b3gnt2a (134008971): N-acetyllactosaminide beta-1,3-N-acetylglucosaminyltransferase [K00741; EC 2.4.1.149]
* b3gnt2b (134022162): N-acetyllactosaminide beta-1,3-N-acetylglucosaminyltransferase [K00741; EC 2.4.1.149]
* si:dkey-160o24.3 (134032185): N-acetyllactosaminide beta-1,3-N-acetylglucosaminyltransferase [K00741; EC 2.4.1.149]
* si:dkey-175m17.6 (134039522): N-acetyllactosaminide beta-1,3-N-acetylglucosaminyltransferase [K00741; EC 2.4.1.149]
* 134006680: beta-galactoside alpha-2,3-sialyltransferase (sialyltransferase 4A) [K00780; EC 2.4.3.2, 2.4.3.4]
* st3gal3a (134012790): N-acetyllactosaminide alpha-2,3-sialyltransferase (sialyltransferase 6) [K00781; EC 2.4.3.6]
* chst1 (134020493): keratan sulfate 6-sulfotransferase 1 [K01022; EC 2.8.2.21]
* si:ch73-62b13.1 (134020761): keratan sulfate 6-sulfotransferase 1 [K01022; EC 2.8.2.21]
* 134028011: keratan sulfate 6-sulfotransferase 1 [K01022; EC 2.8.2.21]
* st3gal2 (134020607): beta-galactoside alpha-2,3-sialyltransferase (sialyltransferase 4B) [K03368; EC 2.4.3.2, 2.4.3.4]
* chst2b (134034837): carbohydrate 6-sulfotransferase 2 [K04745; EC 2.8.2.-]
* 134016511: beta-1,4-galactosyltransferase 1-like isoform X1 [K07966; EC 2.4.1.22, 2.4.1.90, 2.4.1.38, 2.4.1.-]
* b4galt1l (134032492): (RefSeq) beta-1,4-galactosyltransferase 1 [K07966; EC 2.4.1.22, 2.4.1.90, 2.4.1.38, 2.4.1.-]
* b4galt2 (134036951): beta-1,4-galactosyltransferase 2 [K07967; EC 2.4.1.22, 2.4.1.90, 2.4.1.38, 2.4.1.-]
* b4galt3 (134018500): beta-1,4-galactosyltransferase 3 [K07968; EC 2.4.1.90, 2.4.1.38, 2.4.1.-]
* si:dkey-199f5.8 (134023282): beta-1,4-galactosyltransferase 3 [K07968; EC 2.4.1.90, 2.4.1.38, 2.4.1.-]
* b4galt4 (134014049): beta-1,4-galactosyltransferase 4 [K07969; EC 2.4.1.90, 2.4.1.275, 2.4.1.-]
* b3gnt7 (134011337): beta-1,3-N-acetylglucosaminyltransferase 7 [K09664; EC 2.4.1.-]
* b3gnt7l (134019140): beta-1,3-N-acetylglucosaminyltransferase 7 [K09664; EC 2.4.1.-]
* chst6 (134020614): carbohydrate 6-sulfotransferase 6 [K09671; EC 2.8.2.-]
